Organism: Panicum hallii
Source: MapMan bin assignment (PLAZA 5.0)

Genes assigned to this bin (4):
Pahal.1G012100, Pahal.2G399500, Pahal.3G255500, Pahal.6G027500

MapMan bin: Nutrient uptake > metal homeostasis > iron > regulation > signal transduction factor (PRI1)
Identifier: 25.4.2.1.2
Parent bin: Nutrient uptake > metal homeostasis > iron > regulation
